Organism: Cenchrus purpureus
Source: MapMan bin assignment (PLAZA 5.0)

Genes assigned to this bin (6):
GWHGAORA005065 GWHGAORA005107 GWHGAORA013331 GWHGAORA013348 GWHGAORA035684 GWHGAORA039938

MapMan bin: Protein homeostasis > proteolysis > serine-type peptidase activities > chloroplast Clp-type protease complex > chaperone component ClpC
Identifier: 19.4.2.9.4
Parent bin: Protein homeostasis > proteolysis > serine-type peptidase activities > chloroplast Clp-type protease complex
